One carbon pool by folate - Mycoplasma haemocanis
KEGG pathway mhe00670
Organism: Mycoplasma haemocanis (Prokaryotes > Bacteria > Mycoplasmatota > Mycoplasma)
Derived from the reference map by orthology, which does not show that the pathway is active here.
Only part of this genome's gene assignments is listed here.
Class: Metabolism > Metabolism of cofactors and vitamins

Reactions:
- Tetrahydrofolate <=> 5,10-Methylenetetrahydrofolate. 5,10-Methylenetetrahydrofolate + Glycine + H2O <=> Tetrahydrofolate + L-Serine (R00945, EC 2.1.2.1). Catalysed by glycine hydroxymethyltransferase: glyA (MHC_00450).
- L-Methionine => S-Adenosyl-L-methionine. Orthophosphate + Diphosphate + S-Adenosyl-L-methionine <=> ATP + L-Methionine + H2O (R00177, EC 2.5.1.6). Catalysed by S-adenosylmethionine synthetase: metK (MHC_05675).
